L-arginine biosynthesis in Xenorhabdus thuongxuanensis

Class: Amino-acid biosynthesis. Proteins placed by automatic annotation (unreviewed entries).

Sub-pathway: L-ornithine from N(2)-acetyl-L-ornithine (linear)
Step 1 of 1: acetylornithine deacetylase (EC 3.5.1.16). Genes: argE (Xentx_00924, A0A1Q5U6W5)
  N(2)-acetyl-L-ornithine + H2O = L-ornithine + acetate [RHEA:15941]

Sub-pathway: N(2)-acetyl-L-ornithine from L-glutamate
Step 1 of 4: amino-acid N-acetyltransferase (EC 2.3.1.1). Genes: argA (Xentx_02274, A0A1Q5U0X3)
  L-glutamate + acetyl-CoA = N-acetyl-L-glutamate + CoA + H(+) [RHEA:24292]
Step 2 of 4: acetylglutamate kinase (EC 2.7.2.8). Genes: argB (Xentx_00926, A0A1Q5U6Z0)
  N-acetyl-L-glutamate + ATP = N-acetyl-L-glutamyl 5-phosphate + ADP [RHEA:14629]
Step 3 of 4: N-acetyl-gamma-glutamyl-phosphate reductase (EC 1.2.1.38). Genes: argC (Xentx_01217, A0A1Q5U5R8), argC (Xentx_00925, A0A1Q5U6X5)
  N-acetyl-L-glutamate 5-semialdehyde + phosphate + NADP(+) = N-acetyl-L-glutamyl 5-phosphate + NADPH + H(+) [RHEA:21588]
Step 4 of 4: acetylornithine transaminase (EC 2.6.1.11); succinyldiaminopimelate transaminase (EC 2.6.1.17). Genes: argD (Xentx_01953, A0A1Q5U2B2), argD (Xentx_00377, A0A1Q5U8A7)
  N(2)-acetyl-L-ornithine + 2-oxoglutarate = N-acetyl-L-glutamate 5-semialdehyde + L-glutamate [RHEA:18049]
  N-succinyl-(2S,6S)-2,6-diaminopimelate + 2-oxoglutarate = (S)-2-succinylamino-6-oxoheptanedioate + L-glutamate [RHEA:11960]

Sub-pathway: carbamoyl phosphate from bicarbonate
Step 1 of 1: carbamoyl-phosphate synthase (glutamine-hydrolyzing) (EC 6.3.5.5). Genes: carA (Xentx_02352, A0A1Q5U0P9)
  hydrogencarbonate + L-glutamine + 2 ATP + H2O = carbamoyl phosphate + L-glutamate + 2 ADP + phosphate + 2 H(+) [RHEA:18633]
  L-glutamine + H2O = L-glutamate + NH4(+) [RHEA:15889]
Step 1 of 1: carbamoyl-phosphate synthase (glutamine-hydrolyzing) (EC 6.3.5.5); carbamoyl-phosphate synthase (ammonia) (EC 6.3.4.16). Genes: carB (Xentx_02351, A0A1Q5U0L3)
  hydrogencarbonate + L-glutamine + 2 ATP + H2O = carbamoyl phosphate + L-glutamate + 2 ADP + phosphate + 2 H(+) [RHEA:18633]
  hydrogencarbonate + NH4(+) + 2 ATP = carbamoyl phosphate + 2 ADP + phosphate + 2 H(+) [RHEA:18029]

Sub-pathway: L-arginine from L-ornithine and carbamoyl phosphate
Step 2 of 3: argininosuccinate synthase (EC 6.3.4.5). Genes: argG (Xentx_00927, A0A1Q5U726)
  L-citrulline + L-aspartate + ATP = 2-(N(omega)-L-arginino)succinate + AMP + diphosphate + H(+) [RHEA:10932]
Step 3 of 3: argininosuccinate lyase (EC 4.3.2.1). Genes: argH (Xentx_00928, A0A1Q5U6W0)
  2-(N(omega)-L-arginino)succinate = fumarate + L-arginine [RHEA:24020]

Not placed at a step:
Other members. Genes: argR (Xentx_01848, A0A1Q5U3D6)
